Acetyl-CoA biosynthesis in Nitrospirillum amazonense

Class: Metabolic intermediate biosynthesis. Proteins placed by automatic annotation (unreviewed entries).

Sub-pathway: acetyl-CoA from acetate
Step 1 of 2: acetate kinase (EC 2.7.2.1). Genes: ackA (FBZ88_101422, A0A560GEH2), ackA (FBZ90_101299, A0A560HKU3)
  acetate + ATP = acetyl phosphate + ADP [RHEA:11352]
